# Phenylalanine, tyrosine and tryptophan biosynthesis - Coturnix japonica (Japanese quail)
KEGG pathway cjo00400
Organism: Coturnix japonica (Japanese quail) (Eukaryotes > Animals > Birds > Galliformes)
Derived from the reference map by orthology, which does not show that the pathway is active here.
Class: Metabolism > Amino acid metabolism

## Reactions
- Phenylpyruvate <=> L-Phenylalanine. L-Phenylalanine + 2-Oxoglutarate <=> Phenylpyruvate + L-Glutamate (R00694, EC 2.6.1.1, 2.6.1.5). Catalysed by tyrosine aminotransferase: TAT (107319455); aspartate aminotransferase, cytoplasmic: GOT1 (107316032); aspartate aminotransferase, mitochondrial: GOT2 (107319061).
- 3-(4-Hydroxyphenyl)pyruvate <=> L-Tyrosine. L-Tyrosine + 2-Oxoglutarate <=> 3-(4-Hydroxyphenyl)pyruvate + L-Glutamate (R00734, EC 2.6.1.1, 2.6.1.5). Catalysed by tyrosine aminotransferase: TAT; aspartate aminotransferase, cytoplasmic: GOT1; aspartate aminotransferase, mitochondrial: GOT2.
- L-Phenylalanine => Phenylpyruvate. L-Phenylalanine + H2O + Oxygen <=> Phenylpyruvate + Ammonia + Hydrogen peroxide (R00689, EC 1.4.3.2). Catalysed by L-amino-acid oxidase: IL4I1 (107321571).
- L-Phenylalanine => L-Tyrosine. Tetrahydrobiopterin + L-Phenylalanine + Oxygen <=> Dihydrobiopterin + L-Tyrosine + H2O (R01795, EC 1.14.16.1). Catalysed by phenylalanine-4-hydroxylase: PAH (107316298).
- L-Tyrosine => 3-(4-Hydroxyphenyl)pyruvate. L-Tyrosine + H2O + Oxygen <=> 3-(4-Hydroxyphenyl)pyruvate + Ammonia + Hydrogen peroxide (R00729, EC 1.4.3.2). Catalysed by L-amino-acid oxidase: IL4I1.
